Organism: Cucumis sativus
Source: MapMan bin assignment (MapMan store resource 536)

Genes assigned to this bin (1):
- csav3_6g004310

MapMan bin: Cellular respiration > oxidative phosphorylation > ATP synthase complex > regulation > regulatory protein (IF1)
Identifier: 2.4.6.4.1
Parent bin: Cellular respiration > oxidative phosphorylation > ATP synthase complex > regulation
